A KEGG organism pathway
Organism: Jejuibacter calystegiae (Prokaryotes > Bacteria > Enterobacteria > Jejuibacter)
Projected from a reference pathway through KEGG orthologs, so not all of it need apply to this organism.

## Reactions
  L-Tyrosine => L-Tyrosyl-tRNA(Tyr). ATP + L-Tyrosine + tRNA(Tyr) <=> AMP + Diphosphate + L-Tyrosyl-tRNA(Tyr) (R02918, EC 6.1.1.1). Catalysed by tyrosyl-tRNA synthetase: tyrS (FEM41_16530).
  L-Alanine => L-Alanyl-tRNA. ATP + L-Alanine + tRNA(Ala) <=> AMP + Diphosphate + L-Alanyl-tRNA (R03038, EC 6.1.1.7). Catalysed by alanyl-tRNA synthetase: alaS (FEM41_24430).
  L-Arginine => L-Arginyl-tRNA(Arg). ATP + L-Arginine + tRNA(Arg) <=> AMP + Diphosphate + L-Arginyl-tRNA(Arg) (R03646, EC 6.1.1.19). Catalysed by arginyl-tRNA synthetase: argS (FEM41_07640), argS (FEM41_20475).
  L-Asparagine => L-Asparaginyl-tRNA(Asn). ATP + L-Asparagine + tRNA(Asn) <=> AMP + Diphosphate + L-Asparaginyl-tRNA(Asn) (R03648, EC 6.1.1.22). Catalysed by asparaginyl-tRNA synthetase: asnS (FEM41_14480).
  L-Cysteine => L-Cysteinyl-tRNA(Cys). ATP + L-Cysteine + tRNA(Cys) <=> AMP + Diphosphate + L-Cysteinyl-tRNA(Cys) (R03650, EC 6.1.1.16). Catalysed by cysteinyl-tRNA synthetase: cysS (FEM41_11620).
  L-Glutamine => Glutaminyl-tRNA. ATP + L-Glutamine + tRNA(Gln) <=> AMP + Diphosphate + Glutaminyl-tRNA (R03652, EC 6.1.1.18). Catalysed by glutaminyl-tRNA synthetase: glnS (FEM41_13270).
  Glycine => Glycyl-tRNA(Gly). ATP + Glycine + tRNA(Gly) <=> AMP + Diphosphate + Glycyl-tRNA(Gly) (R03654, EC 6.1.1.14). Catalysed by glycyl-tRNA synthetase alpha chain: glyQ (FEM41_04520); glycyl-tRNA synthetase beta chain: glyS (FEM41_04515).
  L-Histidine => L-Histidyl-tRNA(His). ATP + L-Histidine + tRNA(His) <=> AMP + Diphosphate + L-Histidyl-tRNA(His) (R03655, EC 6.1.1.21). Catalysed by histidyl-tRNA synthetase: hisS (FEM41_21755), FEM41_21760, hisS (FEM41_23420).
  L-Isoleucine => L-Isoleucyl-tRNA(Ile). ATP + L-Isoleucine + tRNA(Ile) <=> AMP + Diphosphate + L-Isoleucyl-tRNA(Ile) (R03656, EC 6.1.1.5). Catalysed by isoleucyl-tRNA synthetase: ileS (FEM41_09245).
  L-Leucine => L-Leucyl-tRNA. ATP + L-Leucine + tRNA(Leu) <=> AMP + Diphosphate + L-Leucyl-tRNA (R03657, EC 6.1.1.4). Catalysed by leucyl-tRNA synthetase: leuS (FEM41_13145).
  L-Lysine => L-Lysyl-tRNA. ATP + L-Lysine + tRNA(Lys) <=> AMP + Diphosphate + L-Lysyl-tRNA (R03658, EC 6.1.1.6). Catalysed by lysyl-tRNA synthetase, class II: lysS (FEM41_00720).
  L-Methionine => L-Methionyl-tRNA. ATP + L-Methionine + tRNA(Met) <=> AMP + Diphosphate + L-Methionyl-tRNA (R03659, EC 6.1.1.10). Catalysed by methionyl-tRNA synthetase: metG (FEM41_21800).
  L-Methionyl-tRNA + 10-Formyltetrahydrofolate <=> Tetrahydrofolate + N-Formylmethionyl-tRNA (R03940, EC 2.1.2.9). Catalysed by methionyl-tRNA formyltransferase: FEM41_03205.
  L-Phenylalanine => L-Phenylalanyl-tRNA(Phe). ATP + L-Phenylalanine + tRNA(Phe) <=> AMP + Diphosphate + L-Phenylalanyl-tRNA(Phe) (R03660, EC 6.1.1.20). Catalysed by phenylalanyl-tRNA synthetase alpha chain: pheS (FEM41_16115); phenylalanyl-tRNA synthetase beta chain: pheT (FEM41_16120).
  L-Proline => L-Prolyl-tRNA(Pro). ATP + L-Proline + tRNA(Pro) <=> AMP + Diphosphate + L-Prolyl-tRNA(Pro) (R03661, EC 6.1.1.15). Catalysed by prolyl-tRNA synthetase: proS (FEM41_10210).
  L-Serine => L-Seryl-tRNA(Ser). ATP + L-Serine + tRNA(Ser) <=> AMP + Diphosphate + L-Seryl-tRNA(Ser) (R03662, EC 6.1.1.11). Catalysed by seryl-tRNA synthetase: serS (FEM41_14315).
  L-Threonine => L-Threonyl-tRNA(Thr). ATP + L-Threonine + tRNA(Thr) <=> AMP + Diphosphate + L-Threonyl-tRNA(Thr) (R03663, EC 6.1.1.3). Catalysed by threonyl-tRNA synthetase: thrS (FEM41_16090).
  L-Tryptophan => L-Tryptophanyl-tRNA(Trp). ATP + L-Tryptophan + tRNA(Trp) <=> AMP + Diphosphate + L-Tryptophanyl-tRNA(Trp) (R03664, EC 6.1.1.2). Catalysed by tryptophanyl-tRNA synthetase: trpS (FEM41_03575).
  L-Valine => L-Valyl-tRNA(Val). ATP + L-Valine + tRNA(Val) <=> AMP + Diphosphate + L-Valyl-tRNA(Val) (R03665, EC 6.1.1.9). Catalysed by valyl-tRNA synthetase: FEM41_02570.
  L-Aspartate => L-Aspartyl-tRNA(Asp). tRNA(Asp) + L-Aspartate + ATP <=> L-Aspartyl-tRNA(Asp) + Diphosphate + AMP (R05577, EC 6.1.1.12). Catalysed by aspartyl-tRNA synthetase: aspS (FEM41_20410).
  L-Glutamate => L-Glutamyl-tRNA(Glu). tRNA(Glu) + L-Glutamate + ATP <=> L-Glutamyl-tRNA(Glu) + Diphosphate + AMP (R05578, EC 6.1.1.17). Catalysed by glutamyl-tRNA synthetase: gltX (FEM41_22885).
  L-Serine => L-Seryl-tRNA(Sec). ATP + L-Serine + tRNA(Sec) <=> AMP + Diphosphate + L-Seryl-tRNA(Sec) (R08218, EC 6.1.1.11). Catalysed by seryl-tRNA synthetase: serS.
  L-Seryl-tRNA(Sec) => L-Selenocysteinyl-tRNA(Sec). L-Seryl-tRNA(Sec) + Selenophosphoric acid <=> L-Selenocysteinyl-tRNA(Sec) + Orthophosphate (R08219, EC 2.9.1.1). Catalysed by L-seryl-tRNA(Ser) seleniumtransferase: FEM41_04585, FEM41_08245.

## Other genes on the map
  FEM41_05435: tRNA-Ala [K14218]
  FEM41_07110: tRNA-Ala [K14218]
  FEM41_22865: tRNA-Ala [K14218]
  FEM41_22870: tRNA-Ala [K14218]
  FEM41_23840: tRNA-Ala [K14218]
  FEM41_06625: tRNA-Arg [K14219]
  FEM41_11705: tRNA-Arg [K14219]
  FEM41_22715: tRNA-Arg [K14219]
  FEM41_24395: tRNA-Arg [K14219]
  FEM41_24400: tRNA-Arg [K14219]
  FEM41_24405: tRNA-Arg [K14219]
  FEM41_24410: tRNA-Arg [K14219]
  FEM41_24415: tRNA-Arg [K14219]
  FEM41_21115: tRNA-Asn [K14220]
  FEM41_21230: tRNA-Asn [K14220]
  FEM41_21280: tRNA-Asn [K14220]
  FEM41_21295: tRNA-Asn [K14220]
  FEM41_06475: tRNA-Asp [K14221]
  FEM41_10265: tRNA-Asp [K14221]
  FEM41_10310: tRNA-Asp [K14221]
  FEM41_20955: tRNA-Cys [K14222]
  FEM41_13205: tRNA-Gln [K14223]
  FEM41_13210: tRNA-Gln [K14223]
  FEM41_13220: tRNA-Gln [K14223]
  FEM41_13225: tRNA-Gln [K14223]
  FEM41_03155: tRNA-Glu [K14224]
  FEM41_06460: tRNA-Glu [K14224]
  FEM41_06895: tRNA-Glu [K14224]
  FEM41_10250: tRNA-Glu [K14224]
  FEM41_00710: tRNA-Gly [K14225]
  FEM41_06935: tRNA-Gly [K14225]
  FEM41_07825: tRNA-Gly [K14225]
  FEM41_07830: tRNA-Gly [K14225]
  FEM41_07840: tRNA-Gly [K14225]
  FEM41_20960: tRNA-Gly [K14225]
  FEM41_06630: tRNA-His [K14226]
  FEM41_05440: tRNA-Ile [K14227]
  FEM41_07105: tRNA-Ile [K14227]
  FEM41_23845: tRNA-Ile [K14227]
  FEM41_02715: tRNA-Leu [K14228]
  FEM41_06635: tRNA-Leu [K14228]
  FEM41_08445: tRNA-Leu [K14228]
  FEM41_08975: tRNA-Leu [K14228]
  FEM41_08980: tRNA-Leu [K14228]
  FEM41_08985: tRNA-Leu [K14228]
  FEM41_13230: tRNA-Leu [K14228]
  FEM41_20950: tRNA-Leu [K14228]
  FEM41_13505: tRNA-Lys [K14229]
  FEM41_13515: tRNA-Lys [K14229]
  FEM41_13520: tRNA-Lys [K14229]
  FEM41_13525: tRNA-Lys [K14229]
  FEM41_22905: tRNA-Lys [K14229]
  FEM41_00415: tRNA-Met [K14230]
  FEM41_00420: tRNA-Met [K14230]
  FEM41_01865: tRNA-Met [K14230]
  FEM41_02710: tRNA-Met [K14230]
  FEM41_13215: tRNA-Met [K14230]
  FEM41_13235: tRNA-Met [K14230]
  FEM41_01205: tRNA-Phe [K14231]
  FEM41_07680: tRNA-Phe [K14231]
  FEM41_04385: tRNA-Pro [K14232]
  FEM41_06640: tRNA-Pro [K14232]
  FEM41_22060: tRNA-Pro [K14232]
  FEM41_14645: tRNA-Ser [K14233]
  FEM41_15135: tRNA-Ser [K14233]
  FEM41_15255: tRNA-Ser [K14233]
  FEM41_21105: tRNA-Ser [K14233]
  FEM41_24420: tRNA-Ser [K14233]
  FEM41_03140: tRNA-Thr [K14234]
  FEM41_06925: tRNA-Thr [K14234]
  FEM41_06940: tRNA-Thr [K14234]
  FEM41_10425: tRNA-Thr [K14234]
  FEM41_06480: tRNA-Trp [K14235]
  FEM41_06930: tRNA-Tyr [K14236]
  FEM41_19170: tRNA-Tyr [K14236]
  FEM41_19175: tRNA-Tyr [K14236]
  FEM41_13510: tRNA-Val [K14237]
  FEM41_16395: tRNA-Val [K14237]
  FEM41_16400: tRNA-Val [K14237]
  FEM41_22890: tRNA-Val [K14237]
  FEM41_22895: tRNA-Val [K14237]
  FEM41_22900: tRNA-Val [K14237]
  FEM41_04705: tRNA-Sec [K14238]

## Compounds on the reference map, across all species
L-Glutamate; Glycine; L-Alanine; L-Lysine; L-Aspartate; L-Arginine; L-Glutamine; L-Serine; L-Methionine; L-Tryptophan; L-Phenylalanine; L-Tyrosine; L-Cysteine; Tetrahydrofolate; L-Leucine; L-Histidine; L-Proline; L-Asparagine; L-Valine; L-Threonine; 10-Formyltetrahydrofolate; L-Isoleucine; L-Alanyl-tRNA; O-Phospho-L-serine; L-Lysyl-tRNA; L-Leucyl-tRNA; L-Arginyl-tRNA(Arg); Glutaminyl-tRNA; Glycyl-tRNA(Gly); L-Methionyl-tRNA; L-Seryl-tRNA(Ser); L-Valyl-tRNA(Val); L-Prolyl-tRNA(Pro); L-Tyrosyl-tRNA(Tyr); L-Aspartyl-tRNA(Asp); L-Glutamyl-tRNA(Glu); L-Histidyl-tRNA(His); L-Threonyl-tRNA(Thr); L-Cysteinyl-tRNA(Cys); L-Isoleucyl-tRNA(Ile); N-Formylmethionyl-tRNA; L-Asparaginyl-tRNA(Asn); L-Phenylalanyl-tRNA(Phe); L-Tryptophanyl-tRNA(Trp); L-Glutamyl-tRNA(Gln); L-Aspartyl-tRNA(Asn); L-Seryl-tRNA(Sec); L-Selenocysteinyl-tRNA(Sec); L-Pyrrolysine; O-Phosphoseryl-tRNA(Sec); O-Phosphoseryl-tRNA(Cys); L-Pyrrolysyl-tRNA(Pyl)

Name of this pathway: Aminoacyl-tRNA biosynthesis - Jejuibacter calystegiae
KEGG pathway izh00970
Class: Genetic Information Processing > Translation

## Related pathways
  Alanine, aspartate and glutamate metabolism; Glycine, serine and threonine metabolism; Cysteine and methionine metabolism; Valine, leucine and isoleucine biosynthesis; Lysine biosynthesis; Arginine and proline metabolism; Histidine metabolism; Tryptophan metabolism; Phenylalanine, tyrosine and tryptophan biosynthesis
